Pyridoxal 5'-phosphate biosynthesis in Ellagibacter isourolithinifaciens

Class: Cofactor biosynthesis. Proteins placed by automatic annotation (unreviewed entries).

Member: pyridoxal 5'-phosphate synthase (glutamine hydrolyzing) (EC 4.3.3.6). Genes: pdxS (F8C90_03885, A0A6N6NSE3)
  aldehydo-D-ribose 5-phosphate + D-glyceraldehyde 3-phosphate + L-glutamine = pyridoxal 5'-phosphate + L-glutamate + phosphate + 3 H2O + H(+) [RHEA:31507]
Member: pyridoxal 5'-phosphate synthase (glutamine hydrolyzing) (EC 4.3.3.6); glutaminase (EC 3.5.1.2). Genes: pdxT (F8C90_03880, A0A6N6NMI7)
  aldehydo-D-ribose 5-phosphate + D-glyceraldehyde 3-phosphate + L-glutamine = pyridoxal 5'-phosphate + L-glutamate + phosphate + 3 H2O + H(+) [RHEA:31507]
  L-glutamine + H2O = L-glutamate + NH4(+) [RHEA:15889]
